Vancomycin resistance - Guyparkeria halophila
KEGG pathway ghl01502
Organism: Guyparkeria halophila (Prokaryotes > Bacteria > other Gammaproteobacteria > Guyparkeria)
Genes are placed on KEGG's reference pathway by orthology. The organism may not use every step.
Class: Human Diseases > Drug resistance: antimicrobial

[Genes]
  GM160_09175: D-alanine--D-alanine ligase [K01921; EC 6.3.2.4]
  alr (GM160_05740): alanine racemase [K01775; EC 5.1.1.1]
  murF (GM160_09205): UDP-N-acetylmuramoyl-tripeptide--D-alanyl-D-alanine ligase [K01929; EC 6.3.2.10]
  GM160_09200: phospho-N-acetylmuramoyl-pentapeptide-transferase [K01000; EC 2.7.8.13]
  murG (GM160_09185): undecaprenyldiphospho-muramoylpentapeptide beta-N-acetylglucosaminyltransferase [K02563; EC 2.4.1.227]
